Cyclin A:Cdk2-associated events at S phase entry

Organism: Schizosaccharomyces pombe
Source: Reactome R-SPO-69656; GO: positive regulation of DNA replication (GO:0045740)

Inferred computationally, by protein orthology, from the curated human pathway; names of forms and residue numbers follow that pathway's proteins.

PMID: 7629134, 11907280, 10454565, 1396589, 11231585, 15014502

Parent pathway: S Phase

Steps in order:

Step 1: Formation of Cyclin A:Cdk2 complexes
Inputs: CCNA + CDK2 (cdc2)
Outputs: CCNA:CDK2
Compartment: cytosol
Where:
  CCNA = any of Homologues of CCNA1, Homologues of CCNA2
  Homologues of CCNA1 = any of rem1(1-465), crs1(1-465)
  Homologues of CCNA2 = any of rem1(1-432), crs1(1-432)
  CCNA:CDK2 = complex of CCNA, CDK2 (cdc2)
PMID: 1312467
Next: step 2

Step 2: Translocation of Cyclin A:Cdk2 complexes to the nucleus
Inputs: CCNA:CDK2 [cytosol]
Outputs: CCNA:CDK2 [nucleoplasm]
PMID: 11907280
Next: step 4

Step 3: Cdc25A mediated dephosphorylation of Cyclin A:phospho-Cdk2
Inputs: H2O + CCNA:p-Y15-CDK2
Outputs: CCNA:CDK2 + Pi
Compartment: nucleoplasm
Enzyme or catalyst: cdc25(1-524), phosphoprotein phosphatase activity (EC 3.1.3.55)
Where:
  CCNA:p-Y15-CDK2 = complex of CCNA, p-Y15-CDK2 (cdc2)
  p-Y15-CDK2 (cdc2): with O4'-phospho-L-tyrosine at 15
PMID: 10454565
Next: step 4

Step 4: CAK-mediated phosphorylation of Cyclin A:Cdk2
Inputs: ATP + CCNA:CDK2
Outputs: ADP + CCNA:p-T160-CDK2
Compartment: nucleoplasm
Enzyme or catalyst: CAK, protein serine/threonine kinase activity (EC 2.7.11.-)
Where:
  CCNA:p-T160-CDK2 = complex of CCNA, p-T160-CDK2 (cdc2)
  p-T160-CDK2 (cdc2): with O-phospho-L-threonine at 160
  CAK = complex of mcs2, pmh1, CDK7 (crk1)
PMID: 7629134
Next: step 5

Step 5: Phosphorylation of proteins involved in the G1/S transition by Cyclin A:Cdk2
Inputs: srw1 + ATP
Outputs: ADP + phospho-srw1
Compartment: nucleoplasm
Enzyme or catalyst: CCNA:p-T160-CDK2, cyclin-dependent protein serine/threonine kinase activity (EC 2.7.11.22)
Where:
  phospho-srw1: with phosphorylated residue
PMID: 10375532, 12730199, 10323868, 16582612

Genes (8): cdc2, cdc25, crk1, crs1, mcs2, pmh1, rem1, srw1